# Ascorbate and aldarate metabolism - Bradyrhizobium genosp. P
KEGG pathway bgep00053
Organism: Bradyrhizobium genosp. P (Prokaryotes > Bacteria > Alphaproteobacteria > Bradyrhizobium)
Derived from the reference map by orthology, which does not show that the pathway is active here.
Class: Metabolism > Carbohydrate metabolism

## UDP-GlcA/GalA biosynthesis, UDP-Glc => UDP-GlcA => UDP-GalA (module M00999, complete in this genome)
1) UDP-glucose => UDP-glucuronate. UDP-glucose + H2O + 2 NAD+ <=> UDP-glucuronate + 2 NADH + 2 H+ (R00286, EC 1.1.1.22). Catalysed by UDPglucose 6-dehydrogenase: ACP2YO_03465, ACP2YO_30720.
2) UDP-glucuronate <=> UDP-D-galacturonate (R01385, EC 5.1.3.6). Catalysed by UDP-glucuronate 4-epimerase: ACP2YO_31020.

## Further reactions
L-Gulonate <=> L-Gulono-1,4-lactone. L-Gulono-1,4-lactone + H2O <=> L-Gulonate (R02933, EC 3.1.1.17). Catalysed by gluconolactonase: ACP2YO_10090, ACP2YO_10690, ACP2YO_32295, ACP2YO_32450, ACP2YO_38620.
L-Galactose => L-Galactono-1,4-lactone. L-Galactose + NAD+ <=> L-Galactono-1,4-lactone + NADH + H+ (R07675, EC 1.1.1.122). Catalysed by D-threo-aldose 1-dehydrogenase: ACP2YO_33870, ACP2YO_39540.
D-Glucuronolactone <=> D-Glucarate. D-Glucuronolactone + NAD+ + 2 H2O <=> D-Glucarate + NADH + H+ (R02957, EC 1.2.1.3). Catalysed by aldehyde dehydrogenase (NAD+): ACP2YO_10205, ACP2YO_29950, ACP2YO_32300, ACP2YO_32395, ACP2YO_41145.
D-Glucarate <=> 5-Dehydro-4-deoxy-D-glucarate. D-Glucarate <=> 5-Dehydro-4-deoxy-D-glucarate + H2O (R02752, EC 4.2.1.40). Catalysed by glucarate dehydratase: gudD (ACP2YO_10350).
5-Dehydro-4-deoxy-D-glucarate <=> 2,5-Dioxopentanoate. 5-Dehydro-4-deoxy-D-glucarate <=> 2,5-Dioxopentanoate + H2O + CO2 (R02279, EC 4.2.1.41). Catalysed by 5-dehydro-4-deoxyglucarate dehydratase: kdgD (ACP2YO_10355).
2,5-Dioxopentanoate <=> 2-Oxoglutarate. 2,5-Dioxopentanoate + NADP+ + H2O <=> 2-Oxoglutarate + NADPH + H+ (R00264, EC 1.2.1.3). Catalysed by aldehyde dehydrogenase (NAD+): ACP2YO_10205, ACP2YO_29950, ACP2YO_32300, ACP2YO_32395, ACP2YO_41145.
D-Glucarate <=> 2-Dehydro-3-deoxy-D-glucarate. D-Glucarate <=> 2-Dehydro-3-deoxy-D-glucarate + H2O (R08056, EC 4.2.1.40). Catalysed by glucarate dehydratase: gudD.
2-Dehydro-3-deoxy-L-arabinonate <=> 2,5-Dioxopentanoate. 2-Dehydro-3-deoxy-L-arabinonate <=> 2,5-Dioxopentanoate + H2O (R02278, EC 4.2.1.43). Catalysed by 2-keto-3-deoxy-L-arabinonate dehydratase: ACP2YO_45510.
D-Galacturonate => D-Galactaro-1,5-lactone. D-Galacturonate + NAD+ <=> D-Galactaro-1,5-lactone + NADH + H+ (R10841, EC 1.1.1.203). Catalysed by uronate dehydrogenase: ACP2YO_13605, ACP2YO_32290.
D-Galactarate <=> 5-Dehydro-4-deoxy-D-glucarate. D-Galactarate <=> 5-Dehydro-4-deoxy-D-glucarate + H2O (R05608, EC 4.2.1.42). Catalysed by galactarate dehydratase: garD (ACP2YO_10340).

## Modules complete in this genome
UDP-GlcA/GalA biosynthesis, UDP-Glc => UDP-GlcA => UDP-GalA (M00999)
